# Homologous recombination - Gavialis gangeticus (Gharial)
KEGG pathway ggn03440
Organism: Gavialis gangeticus (Gharial) (Eukaryotes > Animals > Reptiles > Crocodylia)
The steps and any description are KEGG's general ones. This genome's genes are matched to them by orthology.
Class: Genetic Information Processing > Replication and repair

Homologous recombination (HR) is essential for the accurate repair of DNA double-strand breaks (DSBs), potentially lethal lesions. HR takes place in the late S-G2 phase of the cell cycle and involves the generation of a single-stranded region of DNA, followed by strand invasion, formation of a Holliday junction, DNA synthesis using the intact strand as a template, branch migration and resolution. It is investigated that RecA/Rad51 family proteins play a central role. The breast cancer susceptibility protein Brca2 and the RecQ helicase BLM (Bloom syndrome mutated) are tumor suppressors that maintain genome integrity, at least in part, through HR.

[Interactions and regulation (reference wiring, genes placed by orthology)]
- Key: -> activation, -| inhibition, => induced expression, =| repressed expression, --- binding, -+- dissociation, ..> indirect effect, -/- lost interaction, ... state change.
- ATM phosphorylates BRCA1
- BRCA1 --- BRIP1; BARD1; RBBP8; PALB2; ABRAXAS1
- BRCA1 is linked to BRCA2 and SEM1 (relation type not given)
- RBBP8 --- MRE11
- BRIP1 --- TOPBP1
- BRCA2 --- SEM1
- PALB2 --- BRCA2
- RAD50 --- MRE11; RBBP8
- RAD50 is linked to NBN (relation type not given)
- BABAM1 --- BABAM2; BRCC3; ABRAXAS1
- BABAM1 is linked to UIMC1 (relation type not given)
- SYCP3 -| BRCA2

[Genes]
- SSBP1 (109296173): single-stranded DNA-binding protein, mitochondrial [K03111]
- RAD50 (109289975): DNA repair protein RAD50 [K10866; EC 3.6.-.-]
- MRE11 (109302815): double-strand break repair protein MRE11A [K10865]
- NBN (109305024): nibrin [K10867]
- ATM (109302675): serine-protein kinase ATM [K04728; EC 2.7.11.1]
- BRCA1 (109289366): breast cancer type 1 susceptibility protein isoform X1 [K10605; EC 2.3.2.27]
- BARD1 (109301973): BRCA1-associated RING domain protein 1 isoform X1 [K10683]
- RBBP8 (109303856): DNA endonuclease RBBP8 isoform X1 [K20773; EC 3.1.-.-]
- BRIP1 (109293283): Fanconi anemia group J protein [K15362; EC 5.6.2.3]
- TOPBP1 (109291764): DNA topoisomerase 2-binding protein 1 isoform X1 [K10728]
- ABRAXAS1 (109303753): BRCA1-A complex subunit Abraxas isoform X1 [K20774]
- UIMC1 (109289822): BRCA1-A complex subunit RAP80 isoform X1 [K20775]
- BABAM1 (109288833): BRISC and BRCA1-A complex member 1 [K20776]
- BABAM2 (109304349): BRCA1-A complex subunit BRE isoform X1 [K12173]
- BRCC3 (109300546): lys-63-specific deubiquitinase BRCC36 [K11864; EC 3.4.19.-]
- PALB2 (109294428): partner and localizer of BRCA2 isoform X1 [K10897]
- BRCA2 (109302750): breast cancer type 2 susceptibility protein isoform X1 [K08775]
- SEM1 (109291430): 26S proteasome complex subunit DSS1 [K10881]
- SYCP3 (109296136): synaptonemal complex protein 3 isoform X1 [K19528]
- RPA1 (109293394): replication protein [K07466]
- RPA2 (109293905): replication protein [K10739]
- RPA3 (109291442): replication protein [K10740]
- RAD51 (109298746): DNA repair protein RAD51 homolog 1 [K04482]
- RAD52 (109296223): DNA repair protein RAD52 homolog isoform X1 [K10873]
- RAD51B (109298855): DNA repair protein RAD51 homolog 2 isoform X1 [K10869]
- RAD51C (109293306): DNA repair protein RAD51 homolog 3 isoform X1 [K10870]
- RAD51D (109293522): DNA repair protein RAD51 homolog 4 isoform X1 [K10871]
- XRCC2 (109291226): DNA repair protein XRCC2 [K10879]
- XRCC3 (109298417): DNA repair protein XRCC3 [K10880]
- RAD54L (109286705): DNA repair and recombination protein RAD54-like [K10875; EC 5.6.2.-]
- RAD54B (109305045): DNA repair and recombination protein RAD54B [K10877; EC 5.6.2.-]
- POLD3 (109291746): DNA polymerase delta subunit 3 isoform X1 [K03504]
- BLM (109288389): Bloom syndrome protein [K10901; EC 5.6.2.4]
- TOP3B (109290440): DNA topoisomerase 3-beta-1 isoform X1 [K03165; EC 5.6.2.1]
- TOP3A (109294359): DNA topoisomerase 3-alpha isoform X1 [K03165; EC 5.6.2.1]
- EME1 (109297683): crossover junction endonuclease EME1 [K10882; EC 3.1.22.-]
